Pathway: Porphyrin metabolism - Pseudodesulfovibrio piezophilus
KEGG pathway dpi00860
Organism: Pseudodesulfovibrio piezophilus (Prokaryotes > Bacteria > Thermodesulfobacteriota > Pseudodesulfovibrio)
Projected from a reference pathway through KEGG orthologs, so not all of it need apply to this organism.
Class: Metabolism > Metabolism of cofactors and vitamins

[Heme biosynthesis, archaea, siroheme => heme (module M00847, complete in this genome)]
1) Siroheme => 12,18-Didecarboxysiroheme. Siroheme <=> 12,18-Didecarboxysiroheme + 2 CO2 (R12000, EC 4.1.1.111). Catalysed by siroheme decarboxylase: BN4_11716, BN4_20514.
2) 12,18-Didecarboxysiroheme <=> Fe-coproporphyrin III (R12001). Catalysed by Fe-coproporphyrin III synthase: BN4_20517.
3) Fe-coproporphyrin III => Heme. Fe-coproporphyrin III + 2 S-Adenosyl-L-methionine <=> Heme + 2 CO2 + 2 5'-Deoxyadenosine + 2 L-Methionine (R12002, EC 1.3.98.6). Catalysed by AdoMet-dependent heme synthase: BN4_20515.

[Cobalamin biosynthesis, anaerobic, uroporphyrinogen III => sirohydrochlorin => cobyrinate a,c-diamide (module M00924, partly present)]
1) Uroporphyrinogen III => Precorrin 2. 2 S-Adenosyl-L-methionine + Uroporphyrinogen III <=> 2 S-Adenosyl-L-homocysteine + Precorrin 2 (R03194, EC 2.1.1.107). Catalysed by uroporphyrinogen III methyltransferase / synthase: BN4_11935.
2) Precorrin 2 => Sirohydrochlorin. Precorrin 2 + NAD+ <=> Sirohydrochlorin + NADH + H+ (R03947, EC 1.3.1.76). Catalysed by precorrin-2 dehydrogenase: BN4_10715.
3) Sirohydrochlorin => Cobalt-sirohydrochlorin. Sirohydrochlorin + Cobalt ion <=> Cobalt-sirohydrochlorin + 2 H+ (R05807, EC 4.99.1.3). Catalysed by sirohydrochlorin cobaltochelatase: BN4_20423, BN4_20428.
4) Cobalt-sirohydrochlorin => Cobalt-factor III. Cobalt-sirohydrochlorin + S-Adenosyl-L-methionine <=> Cobalt-factor III + S-Adenosyl-L-homocysteine (R05808, EC 2.1.1.151). Catalysed by precorrin-2/cobalt-factor-2 C20-methyltransferase: BN4_20424.
5) Cobalt-factor III => Cobalt-precorrin 4. S-Adenosyl-L-methionine + Cobalt-factor III + Reduced acceptor <=> S-Adenosyl-L-homocysteine + Cobalt-precorrin 4 + Acceptor (R11580, EC 2.1.1.272). Catalysed by precorrin-3B C17-methyltransferase / cobalt-factor III methyltransferase: cbiH (BN4_11719).
6) Cobalt-precorrin 4 => Cobalt-precorrin 5A. Cobalt-precorrin 4 + S-Adenosyl-L-methionine <=> Cobalt-precorrin 5A + S-Adenosyl-L-homocysteine (R05810, EC 2.1.1.271). Catalysed by precorrin-4/cobalt-precorrin-4 C11-methyltransferase: cbiF (BN4_11747).
7) Cobalt-precorrin 5A => Cobalt-precorrin 5B. Cobalt-precorrin 5A + H2O <=> Cobalt-precorrin 5B + Acetaldehyde (R07772, EC 3.7.1.12). Catalysed by cobalt-precorrin 5A hydrolase: BN4_11718.
8) Cobalt-precorrin 5B => Cobalt-precorrin 6. Cobalt-precorrin 5B + S-Adenosyl-L-methionine <=> Cobalt-precorrin 6 + S-Adenosyl-L-homocysteine (R07773, EC 2.1.1.195). Catalysed by cobalt-precorrin-5B (C1)-methyltransferase: cbiD (BN4_11710).
9) Cobalt-precorrin 6 => Cobalt-dihydro-precorrin 6. Reaction R05812. No gene is listed for this step.
10) Cobalt-dihydro-precorrin 6 => Cobalt-precorrin 7. Cobalt-dihydro-precorrin 6 + S-Adenosyl-L-methionine <=> Cobalt-precorrin 7 + S-Adenosyl-L-homocysteine + CO2 (R07774, EC 2.1.1.196). Catalysed by precorrin-6B C5,15-methyltransferase / cobalt-precorrin-6B C5,C15-methyltransferase: BN4_11708.
11) Cobalt-precorrin 7 => Cobalt-precorrin 8. Cobalt-precorrin 7 + S-Adenosyl-L-methionine <=> Cobalt-precorrin 8 + S-Adenosyl-L-homocysteine (R07775, EC 2.1.1.289). Catalysed by precorrin-6B C5,15-methyltransferase / cobalt-precorrin-6B C5,C15-methyltransferase: BN4_11708.
12) Cobalt-precorrin 8 <=> Cobyrinate (R05814, EC 5.4.99.60). Catalysed by precorrin-8X/cobalt-precorrin-8 methylmutase: cbiC (BN4_10606).
13) Cobyrinate => Cob(II)yrinate a,c diamide. Cobyrinate + 2 L-Glutamine + 2 ATP + 2 H2O <=> Cob(II)yrinate a,c diamide + 2 L-Glutamate + 2 ADP + 2 Orthophosphate (R05815, EC 6.3.5.11). Catalysed by cobyrinic acid a,c-diamide synthase: cobB (BN4_11946), cobB (BN4_12631).

[Cobalamin biosynthesis, cobyrinate a,c-diamide => cobalamin (module M00122, partly present)]
1) Cob(II)yrinate a,c diamide => Adenosyl cobyrinate a,c diamide. Reaction R12184. No gene is listed for this step.
2) Adenosyl cobyrinate a,c diamide => Adenosyl cobyrinate hexaamide. Adenosyl cobyrinate a,c diamide + 4 L-Glutamine + 4 ATP + 4 H2O <=> Adenosyl cobyrinate hexaamide + 4 L-Glutamate + 4 Orthophosphate + 4 ADP (R05225, EC 6.3.5.10). Catalysed by adenosylcobyric acid synthase: cobDQ (BN4_11635).
3) Adenosyl cobyrinate hexaamide => Adenosyl cobinamide. ATP + Adenosyl cobyrinate hexaamide + (R)-1-Aminopropan-2-ol <=> ADP + Orthophosphate + Adenosyl cobinamide (R07302, EC 6.3.1.10). Catalysed by adenosylcobinamide-phosphate synthase: BN4_10519.
4) Adenosyl cobinamide => Adenosyl cobinamide phosphate. Adenosyl cobinamide + ATP <=> Adenosyl cobinamide phosphate + ADP (R05221, EC 2.7.1.156). Catalysed by adenosylcobinamide kinase / adenosylcobinamide-phosphate guanylyltransferase: BN4_11053. Alternatively: Adenosyl cobinamide + GTP <=> Adenosyl cobinamide phosphate + GDP (R06558, EC 2.7.1.156). Catalysed by adenosylcobinamide kinase / adenosylcobinamide-phosphate guanylyltransferase: BN4_11053.
- Alternative to steps 3-4: Adenosyl cobyrinate hexaamide => Adenosyl cobinamide phosphate. Adenosyl cobyrinate hexaamide + D-1-Aminopropan-2-ol O-phosphate + ATP <=> Adenosyl cobinamide phosphate + ADP + Orthophosphate (R06529, EC 6.3.1.10). Catalysed by adenosylcobinamide-phosphate synthase: BN4_10519.
5) Adenosyl cobinamide phosphate => Adenosine-GDP-cobinamide. Adenosyl cobinamide phosphate + GTP <=> Adenosine-GDP-cobinamide + Diphosphate (R05222, EC 2.7.7.62). Catalysed by adenosylcobinamide kinase / adenosylcobinamide-phosphate guanylyltransferase: BN4_11053.
6) New starting compound: Dimethylbenzimidazole => N1-(5-Phospho-alpha-D-ribosyl)-5,6-dimethylbenzimidazole. Nicotinate D-ribonucleotide + Dimethylbenzimidazole <=> Nicotinate + N1-(5-Phospho-alpha-D-ribosyl)-5,6-dimethylbenzimidazole + H+ (R04148, EC 2.4.2.21). Catalysed by nicotinate-nucleotide--dimethylbenzimidazole phosphoribosyltransferase: cobT (BN4_12799).
7) N1-(5-Phospho-alpha-D-ribosyl)-5,6-dimethylbenzimidazole => alpha-Ribazole. Reaction R04594. No gene is listed for this step.
8) Adenosine-GDP-cobinamide + alpha-Ribazole => Cobamide coenzyme. Cobamide coenzyme + GMP <=> Adenosine-GDP-cobinamide + alpha-Ribazole (R05223, EC 2.7.8.26). Catalysed by adenosylcobinamide-GDP ribazoletransferase: cobS (BN4_12777).

[Cobalamin biosynthesis, aerobic, uroporphyrinogen III => precorrin 2 => cobyrinate a,c-diamide (module M00925, partly present)]
1) Uroporphyrinogen III => Precorrin 2. Reaction R03194 (BN4_11935), as in step 1 of module M00924.
2) Precorrin 2 => Precorrin 3A. S-Adenosyl-L-methionine + Precorrin 2 <=> S-Adenosyl-L-homocysteine + Precorrin 3A + H+ (R03948, EC 2.1.1.130). Catalysed by precorrin-2/cobalt-factor-2 C20-methyltransferase: BN4_20424.
3) Precorrin 3A => Precorrin 3B. Reaction R05217. No gene is listed for this step.
4) Precorrin 3B => Precorrin 4. S-Adenosyl-L-methionine + Precorrin 3B <=> S-Adenosyl-L-homocysteine + Precorrin 4 (R05180, EC 2.1.1.131). Catalysed by precorrin-3B C17-methyltransferase / cobalt-factor III methyltransferase: cbiH.
5) Precorrin 4 => Precorrin 5. S-Adenosyl-L-methionine + Precorrin 4 <=> S-Adenosyl-L-homocysteine + Precorrin 5 (R05181, EC 2.1.1.133). Catalysed by precorrin-4/cobalt-precorrin-4 C11-methyltransferase: cbiF.
6) Precorrin 5 => Precorrin 6X. Reaction R05219. No gene is listed for this step.
7) Precorrin 6X => Precorrin 6Y. Reaction R05150. No gene is listed for this step.
8) Precorrin 6Y => Precorrin 8X. 2 S-Adenosyl-L-methionine + Precorrin 6Y <=> 2 S-Adenosyl-L-homocysteine + Precorrin 8X + CO2 (R05149, EC 2.1.1.132). Catalysed by precorrin-6B C5,15-methyltransferase / cobalt-precorrin-6B C5,C15-methyltransferase: BN4_11708.
9) Precorrin 8X <=> Hydrogenobyrinate (R05177, EC 5.4.99.61). Catalysed by precorrin-8X/cobalt-precorrin-8 methylmutase: cbiC.
10) Hydrogenobyrinate => Hydrogenobyrinate a,c diamide. Hydrogenobyrinate + 2 L-Glutamine + 2 ATP + 2 H2O <=> Hydrogenobyrinate a,c diamide + 2 Orthophosphate + 2 L-Glutamate + 2 ADP (R05224, EC 6.3.5.9). Catalysed by cobyrinic acid a,c-diamide synthase: cobB.
11) Hydrogenobyrinate a,c diamide => Cob(II)yrinate a,c diamide. Hydrogenobyrinate a,c diamide + Cobalt ion + ATP + H2O <=> Cob(II)yrinate a,c diamide + Orthophosphate + ADP + H+ (R05227, EC 6.6.1.2). Catalysed by cobaltochelatase CobS: BN4_10144, BN4_12241.

[Siroheme biosynthesis, glutamyl-tRNA => siroheme (module M00846, partly present)]
1) L-Glutamyl-tRNA(Glu) => (S)-4-Amino-5-oxopentanoate. L-Glutamyl-tRNA(Glu) + NADPH + H+ <=> (S)-4-Amino-5-oxopentanoate + tRNA(Glu) + NADP+ (R04109, EC 1.2.1.70). Catalysed by glutamyl-tRNA reductase: hemA (BN4_10717).
2) (S)-4-Amino-5-oxopentanoate => 5-Aminolevulinate. 5-Aminolevulinate <=> (S)-4-Amino-5-oxopentanoate (R02272, EC 5.4.3.8). Catalysed by glutamate-1-semialdehyde 2,1-aminomutase: BN4_11354, hemL (BN4_11717).
3) 5-Aminolevulinate => Porphobilinogen. 2 5-Aminolevulinate <=> Porphobilinogen + 2 H2O (R00036, EC 4.2.1.24). Catalysed by porphobilinogen synthase: hemB (BN4_20516).
4) Porphobilinogen => Hydroxymethylbilane. 4 Porphobilinogen + H2O <=> Hydroxymethylbilane + 4 Ammonia (R00084, EC 2.5.1.61). Catalysed by hydroxymethylbilane synthase: hemC (BN4_12801).
5) Hydroxymethylbilane => Uroporphyrinogen III. Hydroxymethylbilane <=> Uroporphyrinogen III + H2O (R03165, EC 4.2.1.75). Catalysed by uroporphyrinogen III methyltransferase / synthase: BN4_11935.
6) Uroporphyrinogen III => Precorrin 2. Reaction R03194 (BN4_11935), as in step 1 of module M00924.
7) Precorrin 2 => Sirohydrochlorin. Reaction R03947 (BN4_10715), as in step 2 of module M00924.
8) Sirohydrochlorin => Siroheme. Reaction R02864. No gene is listed for this step.

[Further reactions]
- L-Glutamate => L-Glutamyl-tRNA(Glu). tRNA(Glu) + L-Glutamate + ATP <=> L-Glutamyl-tRNA(Glu) + Diphosphate + AMP (R05578, EC 6.1.1.17). Catalysed by glutamyl-tRNA synthetase: gltX (BN4_11620).
- Heme => Heme O. Heme + H2O + trans,trans-Farnesyl diphosphate <=> Heme O + Diphosphate (R07411, EC 2.5.1.141). Catalysed by heme o synthase: BN4_11894.

[Modules complete in this genome]
- Heme biosynthesis, archaea, siroheme => heme (M00847)
